Response to salinity

Organism: Vicia faba var. faba
Source: Plant Reactome R-VFA-9638808

Inferred computationally, by protein orthology, from the curated rice pathway; names of forms and residue numbers follow that pathway's proteins.

Parent pathway: Responses to stimuli: abiotic stimuli and stresses
Contains the pathways:
- Abscisic acid (ABA) mediated signaling
- TF network involved in salinity response

Genes (sub-pathways included) (36): Vfaba.Hedin2.R1.1g009920, Vfaba.Hedin2.R1.1g022160, Vfaba.Hedin2.R1.1g063040, Vfaba.Hedin2.R1.1g068440, Vfaba.Hedin2.R1.1g086400, Vfaba.Hedin2.R1.1g133600, Vfaba.Hedin2.R1.1g242440, Vfaba.Hedin2.R1.1g288200, Vfaba.Hedin2.R1.1g324680, Vfaba.Hedin2.R1.1g365600, Vfaba.Hedin2.R1.1g390320, Vfaba.Hedin2.R1.1g390360, Vfaba.Hedin2.R1.1g410440, Vfaba.Hedin2.R1.1g456240, Vfaba.Hedin2.R1.1g460160, Vfaba.Hedin2.R1.2g073840, Vfaba.Hedin2.R1.2g116480, Vfaba.Hedin2.R1.2g120160, Vfaba.Hedin2.R1.2g155800, Vfaba.Hedin2.R1.2g174360, Vfaba.Hedin2.R1.3g180400, Vfaba.Hedin2.R1.3g210320, Vfaba.Hedin2.R1.3g212480, Vfaba.Hedin2.R1.4g011480, Vfaba.Hedin2.R1.4g019440, Vfaba.Hedin2.R1.4g122720, Vfaba.Hedin2.R1.4g143800, Vfaba.Hedin2.R1.4g209520, Vfaba.Hedin2.R1.5g045320, Vfaba.Hedin2.R1.5g149040, Vfaba.Hedin2.R1.6g003400, Vfaba.Hedin2.R1.6g031480, Vfaba.Hedin2.R1.6g078960, Vfaba.Hedin2.R1.6g120040, Vfaba.Hedin2.R1.6g147280, Vfaba.Hedin2.R1.Ung061320